# Biosynthesis of various plant secondary metabolites - Achromobacter mucicolens
KEGG pathway amui00999
Organism: Achromobacter mucicolens (Prokaryotes > Bacteria > Betaproteobacteria > Achromobacter)
The steps and any description are KEGG's general ones. This genome's genes are matched to them by orthology.
Only part of this genome's gene assignments is listed here.
Class: Metabolism > Biosynthesis of other secondary metabolites

[Reactions]
* L-Methionine => S-Adenosyl-L-methionine. Orthophosphate + Diphosphate + S-Adenosyl-L-methionine <=> ATP + L-Methionine + H2O (R00177, EC 2.5.1.6). Catalysed by S-adenosylmethionine synthetase: metK (PE062_22725).
* 3-Dehydroshikimate => 3,5-Dehydroshikimate. 3-Dehydroshikimate + NADP+ <=> 3,5-Dehydroshikimate + NADPH + H+ (R12885, EC 1.1.1.25). Catalysed by shikimate dehydrogenase: aroE (PE062_26635).
